Pathway: Proximal tubule bicarbonate reclamation - Camelus ferus (Wild Bactrian camel)
KEGG pathway cfr04964
Organism: Camelus ferus (Wild Bactrian camel) (Eukaryotes > Animals > Mammals > Artiodactyla)
Projected from a reference pathway through KEGG orthologs, so not all of it need apply to this organism.
Class: Organismal Systems > Excretory system

[Genes]
- MDH1 (102516914): malate dehydrogenase, cytoplasmic [K00025; EC 1.1.1.37]
- 102520324: LOW QUALITY PROTEIN: glutamate dehydrogenase 1, mitochondrial-like [K00261; EC 1.4.1.3]
- GLUD1 (102524420): glutamate dehydrogenase 1, mitochondrial [K00261; EC 1.4.1.3]
- GLS (102510232): glutaminase kidney isoform, mitochondrial isoform X4 [K01425; EC 3.5.1.2]
- GLS2 (102515577): glutaminase liver isoform, mitochondrial isoform X1 [K01425; EC 3.5.1.2]
- ATP1A1 (102509736): LOW QUALITY PROTEIN: sodium/potassium-transporting ATPase subunit alpha-1 [K01539; EC 7.2.2.13]
- ATP1A2 (102516053): LOW QUALITY PROTEIN: sodium/potassium-transporting ATPase subunit alpha-2 [K01539; EC 7.2.2.13]
- ATP1A4 (102516646): LOW QUALITY PROTEIN: sodium/potassium-transporting ATPase subunit alpha-4 [K01539; EC 7.2.2.13]
- ATP1A3 (102517975): sodium/potassium-transporting ATPase subunit alpha-3 isoform X1 [K01539; EC 7.2.2.13]
- ATP1B1 (102505216): sodium/potassium-transporting ATPase subunit beta-1 [K01540]
- ATP1B2 (102508164): sodium/potassium-transporting ATPase subunit beta-2 [K01540]
- ATP1B3 (102517415): sodium/potassium-transporting ATPase subunit beta-3 [K01540]
- ATP1B4 (102520577): protein ATP1B4 isoform X3 [K01540]
- PCK1 (102512293): phosphoenolpyruvate carboxykinase, cytosolic [GTP] [K01596; EC 4.1.1.32]
- PCK2 (102517725): phosphoenolpyruvate carboxykinase [GTP], mitochondrial [K01596; EC 4.1.1.32]
- AQP1 (102519657): LOW QUALITY PROTEIN: aquaporin-1 [K09864]
- SLC9A3 (102504114): sodium/hydrogen exchanger 3 isoform X1 [K12040]
- SLC4A4 (102524365): electrogenic sodium bicarbonate cotransporter 1 isoform X1 [K13575]
- SLC38A3 (102522588): LOW QUALITY PROTEIN: sodium-coupled neutral amino acid transporter 3 [K13576]
- SLC25A10 (102520296): mitochondrial dicarboxylate carrier isoform X1 [K13577]
- CA2 (102512347): carbonic anhydrase 2 [K18245; EC 4.2.1.1]
- CA4 (102510086): carbonic anhydrase 4 [K18246; EC 4.2.1.1]
